Hydrogen sulfide biosynthesis in Henriciella algicola

Class: Sulfur metabolism. Proteins placed by automatic annotation (unreviewed entries).

Sub-pathway: sulfite from sulfate
Step 1 of 3: sulfate adenylyltransferase (EC 2.7.7.4). Genes: cysD (D1222_07980, A0A399RKT4)
  sulfate + ATP + H(+) = adenosine 5'-phosphosulfate + diphosphate [RHEA:18133]
Step 1 of 3: sulfate adenylyltransferase (EC 2.7.7.4); adenylyl-sulfate kinase (EC 2.7.1.25). Genes: cysN (D1222_07985, A0A399RPA8)
  sulfate + ATP + H(+) = adenosine 5'-phosphosulfate + diphosphate [RHEA:18133]
  adenosine 5'-phosphosulfate + ATP = 3'-phosphoadenylyl sulfate + ADP + H(+) [RHEA:24152]
